Malonyl-CoA biosynthesis in Aquisphaera giovannonii

Class: Lipid metabolism. Proteins placed by automatic annotation (unreviewed entries).

Sub-pathway: malonyl-CoA from acetyl-CoA
Step 1 of 1: biotin carboxylase (EC 6.3.4.14). Genes: accC (OJF2_69030, A0A5B9WE10)
  N(6)-biotinyl-L-lysyl-[protein] + hydrogencarbonate + ATP = N(6)-carboxybiotinyl-L-lysyl-[protein] + ADP + phosphate + H(+) [RHEA:13501]
Step 1 of 1: acetyl-CoA carboxytransferase (EC 2.1.3.15). Genes: accA (OJF2_29600, A0A5B9W2W0), accD (OJF2_67710, A0A5B9WCF7)
  N(6)-carboxybiotinyl-L-lysyl-[protein] + acetyl-CoA = N(6)-biotinyl-L-lysyl-[protein] + malonyl-CoA [RHEA:54728]
